AGORA2 Roseomonas cervicalis ATCC 49957: Benzoate degradation
Organism: Roseomonas cervicalis ATCC 49957
6 reactions and 9 genes.

1. 2-Oxo-2,5-dihydrofuran-5-acetate delta3-delat2-isomerase, EC 5.3.3.4
   Muconolactone ⇌ 5-Oxo-4,5-dihydrofuran-2-acetate  (cytosol)
   Genes: HMPREF0731_RS16460

2. 3-oxoadipate enol-lactone hydrolase, EC 3.1.1.24
   5-Oxo-4,5-dihydrofuran-2-acetate + Water → 3-Oxoadipate + proton  (cytosol)
   Genes: HMPREF0731_RS19815

3. protocatechuate 3,4-dioxygenase, EC 1.13.11.3
   Protocatechuate + O2 → 3-Carboxy-cis,cis-muconate + 2 proton  (cytosol)
   Genes: HMPREF0731_RS08965 or HMPREF0731_RS08960

4. 2-Carboxy-2,5-dihydro-5-oxofuran-2-acetate lyase (decyclizing), EC 5.5.1.2
   2-Carboxy-2,5-dihydro-5-oxofuran-2-acetate ⇌ 3-Carboxy-cis,cis-muconate + proton  (cytosol)
   Genes: HMPREF0731_RS19885

5. 4-carboxymuconolactone decarboxylase, EC 4.1.1.44
   2-Carboxy-2,5-dihydro-5-oxofuran-2-acetate + proton → 5-Oxo-4,5-dihydrofuran-2-acetate + Carbon dioxide  (cytosol)
   Genes: HMPREF0731_RS19890 or HMPREF0731_RS20600 or HMPREF0731_RS17085

6. muconate cycloisomerase, EC 5.5.1.1
   cis,cis-Muconate + proton ⇌ mucolactone  (cytosol)
   Genes: HMPREF0731_RS02985